L-methionine biosynthesis via de novo pathway in Smittium angustum

Class: Amino-acid biosynthesis. Proteins placed by automatic annotation (unreviewed entries).

Sub-pathway: L-homoserine from L-aspartate
Step 2 of 3: aspartate-semialdehyde dehydrogenase (EC 1.2.1.11). Genes: BB558_000806 (A0A2U1JD68)
  L-aspartate 4-semialdehyde + phosphate + NADP(+) = 4-phospho-L-aspartate + NADPH + H(+) [RHEA:24284]
Step 3 of 3: homoserine dehydrogenase (EC 1.1.1.3). Genes: BB558_001603 (A0A2U1JBB9)
  L-homoserine + NADP(+) = L-aspartate 4-semialdehyde + NADPH + H(+) [RHEA:15761]

Sub-pathway: L-methionine from L-homocysteine (MetH route)
Step 1 of 1: methionine synthase (EC 2.1.1.13). Genes: BB558_000764 (A0A2U1JDA4)
  (6S)-5-methyl-5,6,7,8-tetrahydrofolate + L-homocysteine = (6S)-5,6,7,8-tetrahydrofolate + L-methionine [RHEA:11172]

Not placed at a step:
Other members. Genes: BB558_002975 (A0A2U1J783)
